DNA damage response > base excision repair (BER) > apurinic/apyrimidinic (AP) endonuclease activities > AP-endonuclease (APE2)
Carpinus fangiana, MapMan bin assignment (PLAZA 5.0)

Identifier: 14.5.10.2
Parent bin: DNA damage response > base excision repair (BER) > apurinic/apyrimidinic (AP) endonuclease activities

Genes assigned to this bin (1):
- Cfa024213
